A KEGG organism pathway
Organism: Amphiprion ocellaris (clown anemonefish) (Eukaryotes > Animals > Fishes > other Teleostei)
Derived from the reference map by orthology, which does not show that the pathway is active here.

## Reaction sequence 1
Step 1: D-Fructose 6-phosphate => D-Glucosamine 6-phosphate. L-Glutamine + D-Fructose 6-phosphate <=> L-Glutamate + D-Glucosamine 6-phosphate (R00768, EC 2.6.1.16). Catalysed by glutamine---fructose-6-phosphate transaminase (isomerizing): gfpt2 (111569505), 111579812.
Step 2: D-Glucosamine 6-phosphate => N-Acetyl-D-glucosamine 6-phosphate. Acetyl-CoA + D-Glucosamine 6-phosphate <=> CoA + N-Acetyl-D-glucosamine 6-phosphate (R02058, EC 2.3.1.4). Catalysed by glucosamine-phosphate N-acetyltransferase: gnpnat1 (111570192).
Step 3: N-Acetyl-D-glucosamine 6-phosphate <=> N-Acetyl-alpha-D-glucosamine 1-phosphate (R08193, EC 5.4.2.3). Catalysed by phosphoacetylglucosamine mutase: pgm3 (111585941).
Step 4: N-Acetyl-alpha-D-glucosamine 1-phosphate => UDP-N-acetyl-alpha-D-glucosamine. UTP + N-Acetyl-alpha-D-glucosamine 1-phosphate <=> Diphosphate + UDP-N-acetyl-alpha-D-glucosamine (R00416, EC 2.7.7.23). Catalysed by UDP-N-acetylglucosamine/UDP-N-acetylgalactosamine diphosphorylase: uap1l1 (111577875), uap1 (111587319).

## Reaction sequence 2
Step 1: alpha-D-Glucose => alpha-D-Glucose 6-phosphate. ATP + alpha-D-Glucose <=> ADP + alpha-D-Glucose 6-phosphate (R01786, EC 2.7.1.1, 2.7.1.2). Catalysed by hexokinase: 111571320, 111576190, 111576191, hk2 (111576917), 111581369; glucokinase: gck (111567820).
Step 2: alpha-D-Glucose 6-phosphate <=> D-Glucose 1-phosphate. D-Glucose 1-phosphate <=> alpha-D-Glucose 6-phosphate (R00959, EC 5.4.2.2). Catalysed by phosphoglucomutase: pgm1 (111575424), 111587026; phosphoglucomutase / phosphopentomutase: pgm2 (111567854).
Step 3: D-Glucose 1-phosphate <=> UDP-glucose. UTP + D-Glucose 1-phosphate <=> Diphosphate + UDP-glucose (R00289, EC 2.7.7.9). Catalysed by UTP--glucose-1-phosphate uridylyltransferase: 111583456, ugp2b (111585117).

## Reaction sequence 3
Step 1: D-Mannose => D-Mannose 6-phosphate. ATP + D-Mannose <=> ADP + D-Mannose 6-phosphate (R01326, EC 2.7.1.1). Catalysed by hexokinase: 111571320, 111576190, 111576191, hk2, 111581369.
Step 2: D-Mannose 6-phosphate <=> D-Mannose 1-phosphate (R01818, EC 5.4.2.8). Catalysed by phosphomannomutase: pmm1 (111571296), pmm2 (111586404).
Step 3: D-Mannose 1-phosphate <=> GDP-mannose. GTP + D-Mannose 1-phosphate <=> Diphosphate + GDP-mannose (R00885, EC 2.7.7.13). Catalysed by mannose-1-phosphate guanylyltransferase: gmppaa (111571840), gmppb (111584809).

## Reaction sequence 4
Step 1: alpha-D-Galactose => alpha-D-Galactose 1-phosphate. ATP + alpha-D-Galactose <=> ADP + alpha-D-Galactose 1-phosphate (R01092, EC 2.7.1.6). Catalysed by galactokinase: galk1 (111581098).
Step 2: alpha-D-Galactose 1-phosphate <=> UDP-alpha-D-galactose. UDP-glucose + alpha-D-Galactose 1-phosphate <=> D-Glucose 1-phosphate + UDP-alpha-D-galactose (R00955, EC 2.7.7.12). Catalysed by UDPglucose--hexose-1-phosphate uridylyltransferase: galt (111569073).

## Reaction sequence 5
Step 1: L-Fucose => L-Fucose 1-phosphate. ATP + L-Fucose <=> ADP + L-Fucose 1-phosphate (R03161, EC 2.7.1.52). Catalysed by fucokinase: fcsk (111578064).
Step 2: L-Fucose 1-phosphate <=> GDP-L-fucose. GTP + L-Fucose 1-phosphate <=> Diphosphate + GDP-L-fucose (R01951, EC 2.7.7.30). Catalysed by fucose-1-phosphate guanylyltransferase: fpgt (111583911).

## Reaction sequence 6 (genes listed for only part of it)
Step 1: UDP-glucose => UDP-glucuronate. UDP-glucose + H2O + 2 NAD+ <=> UDP-glucuronate + 2 NADH + 2 H+ (R00286, EC 1.1.1.22). Catalysed by UDPglucose 6-dehydrogenase: ugdh (111583534).
Step 2: UDP-glucuronate => UDP-D-xylose. UDP-glucuronate <=> UDP-D-xylose + CO2 (R01384, EC 4.1.1.35). Catalysed by UDP-glucuronate decarboxylase: uxs1 (111584825).
Step 3: UDP-D-xylose <=> UDP-L-arabinose. Reaction R01473. No gene is listed for this step.

## Further reactions
- N-Acetyl-alpha-D-galactosamine 1-phosphate <=> UDP-N-acetyl-D-galactosamine. UTP + N-Acetyl-alpha-D-galactosamine 1-phosphate <=> Diphosphate + UDP-N-acetyl-D-galactosamine (R10183, EC 2.7.7.83). Catalysed by UDP-N-acetylglucosamine/UDP-N-acetylgalactosamine diphosphorylase: uap1l1, uap1.
- N-Acetyl-D-glucosamine => N-Acetyl-D-glucosamine 6-phosphate. ATP + N-Acetyl-D-glucosamine <=> ADP + N-Acetyl-D-glucosamine 6-phosphate (R01201, EC 2.7.1.59). Catalysed by N-acetylglucosamine kinase: nagk (111582986).
- D-Fructose 6-phosphate <=> D-Mannose 6-phosphate. D-Mannose 6-phosphate <=> D-Fructose 6-phosphate (R00772, EC 5.3.1.8). Catalysed by mannose-6-phosphate isomerase: mpi (111570094).
- UDP-glucose <=> UDP-alpha-D-galactose (R00291, EC 5.1.3.2). Catalysed by UDP-glucose 4-epimerase: gale (111579571).
- D-Glucuronate => D-Glucuronate 1-phosphate. ATP + D-Glucuronate <=> ADP + D-Glucuronate 1-phosphate (R01476, EC 2.7.1.43). Catalysed by glucuronokinase: gkup (111580897).
- D-Glucosamine 6-phosphate => D-Fructose 6-phosphate. D-Glucosamine 6-phosphate + H2O <=> D-Fructose 6-phosphate + Ammonia (R00765, EC 3.5.99.6). Catalysed by glucosamine-6-phosphate deaminase: gnpda1 (111567556).
- UDP-N-acetyl-alpha-D-glucosamine => Chitin. UDP-N-acetyl-alpha-D-glucosamine + Chitin <=> UDP + Chitin (R02335, EC 2.4.1.16). Catalysed by chitin synthase: 111562468, chs1 (111576211).
- Chitin => N-Acetyl-D-glucosamine. Chitin + H2O <=> N-Acetyl-D-glucosamine + Chitin (R01206, EC 3.2.1.14). Catalysed by chitinase: chia.1 (111564444), 111564447, 111564448, 111577389, 111577395, 111577396, 111579739.
- N-Acetyl-D-glucosamine <=> N-Acetyl-D-mannosamine (R01207, EC 5.1.3.8). Catalysed by N-acylglucosamine 2-epimerase: renbp (111574445).
- N-Acetyl-D-mannosamine => N-Acetyl-D-mannosamine 6-phosphate. ATP + N-Acetyl-D-mannosamine <=> ADP + N-Acetyl-D-mannosamine 6-phosphate (R02705, EC 2.7.1.60). Catalysed by bifunctional UDP-N-acetylglucosamine 2-epimerase / N-acetylmannosamine kinase: gne (111575015).
- N-Acetyl-D-glucosamine 6-phosphate => D-Glucosamine 6-phosphate. N-Acetyl-D-glucosamine 6-phosphate + H2O <=> D-Glucosamine 6-phosphate + Acetate (R02059, EC 3.5.1.25). Catalysed by N-acetylglucosamine-6-phosphate deacetylase: amdhd2 (111572493).
- D-Glucosamine => D-Glucosamine 6-phosphate. ATP + D-Glucosamine <=> ADP + D-Glucosamine 6-phosphate (R01961, EC 2.7.1.1). Catalysed by hexokinase: 111571320, 111576190, 111576191, hk2, 111581369.
- Chitin => Chitobiose. Chitin + H2O <=> Chitobiose + Chitin (R02334, EC 3.2.1.14). Catalysed by chitinase: chia.1, 111564447, 111564448, 111577389, 111577395, 111577396, 111579739.
- Chitobiose => N-Acetyl-D-glucosamine. Chitobiose + H2O <=> 2 N-Acetyl-D-glucosamine (R00022, EC 3.2.1.52). Catalysed by hexosaminidase: hexb (111572860), hexa (111575702).
- alpha-D-Glucose 6-phosphate <=> beta-D-Fructose 6-phosphate (R02740, EC 5.3.1.9). Catalysed by glucose-6-phosphate isomerase: gpib (111572242), 111578303.
- alpha-D-Glucose 6-phosphate <=> D-Fructose 6-phosphate (R13199, EC 5.3.1.9). Catalysed by glucose-6-phosphate isomerase: gpib, 111578303.
- D-Fructose => D-Fructose 6-phosphate. ATP + D-Fructose <=> ADP + D-Fructose 6-phosphate (R00760, EC 2.7.1.1). Catalysed by hexokinase: 111571320, 111576190, 111576191, hk2, 111581369.
- N-Acetyl-D-galactosamine => N-Acetyl-alpha-D-galactosamine 1-phosphate. N-Acetyl-D-galactosamine + ATP <=> N-Acetyl-alpha-D-galactosamine 1-phosphate + ADP (R08967, EC 2.7.1.157). Catalysed by N-acetylgalactosamine kinase: galk2 (111577706).

Name of this pathway: Amino sugar and nucleotide sugar metabolism - Amphiprion ocellaris (clown anemonefish)
KEGG pathway aoce00520
Class: Metabolism > Glycan biosynthesis and metabolism

## Modules complete in this genome
- UDP-Glc biosynthesis, Glc => UDP-Glc (M00549)
- UDP-Gal biosynthesis, Gal => UDP-Gal (M00554)
- UDP-GlcNAc biosynthesis, eukaryotes, Fru-6P => UDP-GlcNAc (M00892)
- UDP-GlcNAc biosynthesis, GlcNAc => UDP-GlcNAc (M01003)
- GDP-Man biosynthesis, Man => GDP-Man (M01015)
- GDP-L-Fuc biosynthesis, L-Fuc => GDP-L-Fuc (M01001)
- GDP-Man biosynthesis, Fru-6P => GDP-Man (M01000)
